Pathway: ABC transporters - Pontibacillus sp. HMF3514
KEGG pathway pof02010
Organism: Pontibacillus sp. HMF3514 (Prokaryotes > Bacteria > Bacilli > Pontibacillus)
The steps and any description are KEGG's general ones. This genome's genes are matched to them by orthology.
Class: Environmental Information Processing > Membrane transport

## Interactions and regulation (reference wiring, genes placed by orthology)
  Key: -> activation, -| inhibition, => induced expression, =| repressed expression, --- binding, -+- dissociation, ..> indirect effect, -/- lost interaction, ... state change.
  Orthophosphate is linked to the complex of pstC + pstS (relation type not given)
  L-Glutamine is linked to the complex of GS400_19145 [glnQ] + GS400_19140 [glnP] + GS400_19135 [glnH] (relation type not given)
  Alkanesulfonate is linked to the complex of GS400_05420 [ssuB] + GS400_05425 [ssuC] + GS400_05430 [ssuA] (relation type not given)
  Molybdate is linked to the complex of GS400_04325 [modC] + modB + modA (relation type not given)
  L-Cystine is linked to the complex of GS400_02880 [tcyB] + GS400_02875 [tcyA] (relation type not given)
  L-Amino acid is linked to the complex of GS400_05525 [aapP] + GS400_05520 [aapM] + GS400_05515 [aapQ] + GS400_05510 [aapJ] (relation type not given)
  L-Arginine/L-Lysine/L-Histidine is linked to the complex of GS400_11940 [artP] + GS400_11945 [artQ] + GS400_11950 [artR] (relation type not given)
  Maltose/Maltodextrin is linked to ugpC (relation type not given)
  Betaine/Choline/L-Proline is linked to the complex of GS400_03775 [proV]/GS400_04530 [proV] + GS400_03770 [proW]/GS400_04535 [proW] + GS400_02105 [proX] group (GS400_02105 [proX], GS400_03765 [proX], GS400_04540 [proX], GS400_16255 [proX]) (relation type not given)
  Betaine/Choline/L-Proline is linked to the complex of GS400_03235 [opuA]/GS400_09875 [opuA] + GS400_03230 [opuBD]/GS400_03240 [opuBD] + GS400_03245 [opuC]/GS400_09880 [opuC] (relation type not given)
  Galactose oligosaccharide/Cyclomaltodextrin/Maltodextrin is linked to the complex of ugpC + GS400_04895 [ganQ] + GS400_04890 [ganP] + GS400_04885 [cycB] (relation type not given)
  Melibiose/Raffinose/Isomaltotriose is linked to ugpC (relation type not given)
  Mannitol/D-Sorbitol is linked to ugpC (relation type not given)
  D-Methionine is linked to the complex of GS400_16070 [metN] + GS400_16065 [metI] + GS400_16060 [metQ] (relation type not given)
  Sucrose/Maltose/alpha,alpha-Trehalose is linked to ugpC (relation type not given)
  Aldotetraouronic acid is linked to the complex of GS400_13800 [lplC] + GS400_13805 [lplB] + GS400_13810 [lplA]/GS400_17290 [lplA] (relation type not given)
  Oligopeptide is linked to the complex of GS400_05165 [oppF] + GS400_05160 [oppD] + GS400_05155 [oppC] + GS400_05150 [oppB] + GS400_05145 [oppA] (relation type not given)
  alpha,alpha-Trehalose/Maltose is linked to the complex of GS400_04045 [thuG] + GS400_04040 [thuF] + GS400_04035 [thuE] (relation type not given)
  alpha,alpha-Trehalose is linked to the complex of GS400_19485 [treU] + GS400_19490 [treT] + GS400_19480 [treS] (relation type not given)
  Cellobiose is linked to the complex of ugpC + GS400_05630 [cebG]/GS400_17260 [cebG] + GS400_05625 [cebF]/GS400_17265 [cebF] + GS400_05620 [cebE]/GS400_17270 [cebE] (relation type not given)
  alpha-1,5-L-Arabinobiose/alpha-1,5-L-Arabinotriose/alpha-1,5-L-Arabinotetraose is linked to ugpC (relation type not given)
  Chitobiose is linked to ugpC (relation type not given)
  D-Glucose/D-Mannose is linked to the complex of ugpC + GS400_06765 [gtsC] + GS400_06760 [gtsB] + GS400_06755 [gtsA] (relation type not given)
  Adenosine/Inosine/Uridine is linked to the complex of GS400_00110 [bmpA]/GS400_09490 [bmpA] + GS400_09505 [nupC] + GS400_09495 [nupA] + GS400_09500 [nupB] (relation type not given)
  Zinc cation is linked to the complex of GS400_16195 [znuC] + GS400_16200 [znuB] + GS400_16190 [znuA] (relation type not given)
  Zinc cation/Manganese/Fe2+ is linked to the complex of GS400_03590 [troB] + GS400_03580 [troD] + GS400_03585 [troC] + GS400_03595 [troA] (relation type not given)
  AI-2/D-Ribose/D-Xylose is linked to the complex of GS400_18645 [rbsA] + rbsC + rbsB (relation type not given)
  Biotin is linked to GS400_05530 [bioY]/GS400_16665 [bioY] (relation type not given)
  Biotin is linked to the complex of GS400_00950 [ecfT] + GS400_00940 [ecfA1] + GS400_05530 [bioY]/GS400_16665 [bioY] + GS400_00945 [ecfA2] (relation type not given)

## Genes
  GS400_05430: aliphatic sulfonate ABC transporter substrate-binding protein [K15553]
  GS400_05425: ABC transporter permease subunit [K15554]
  GS400_05420: ATP-binding cassette domain-containing protein [K15555; EC 7.6.2.14]
  modA (GS400_04315): molybdate ABC transporter substrate-binding protein [K02020]
  modB (GS400_04320): molybdate ABC transporter permease subunit [K02018]
  GS400_04325: ATP-binding cassette domain-containing protein [K02017; EC 7.3.2.5]
  GS400_02105: glycine/betaine ABC transporter [K02002]
  GS400_03765: ABC transporter substrate-binding protein [K02002]
  GS400_04540: glycine/betaine ABC transporter [K02002]
  GS400_16255: glycine/betaine ABC transporter [K02002]
  GS400_03770: ABC transporter permease subunit [K02001]
  GS400_04535: ABC transporter permease subunit [K02001]
  GS400_03775: betaine/proline/choline family ABC transporter ATP-binding protein [K02000; EC 7.6.2.9]
  GS400_04530: betaine/proline/choline family ABC transporter ATP-binding protein [K02000; EC 7.6.2.9]
  GS400_03245: glycine/betaine ABC transporter substrate-binding protein [K05845]
  GS400_09880: ABC transporter permease subunit [K05845]
  GS400_03230: ABC transporter permease subunit [K05846]
  GS400_03240: ABC transporter permease subunit [K05846]
  GS400_03235: ATP-binding cassette domain-containing protein [K05847; EC 7.6.2.9]
  GS400_09875: ATP-binding cassette domain-containing protein [K05847; EC 7.6.2.9]
  ugpC (GS400_04410): sn-glycerol-3-phosphate ABC transporter ATP-binding protein UgpC [K10112; EC 7.5.2.-]
  GS400_04885: extracellular solute-binding protein [K15770]
  GS400_04890: ABC transporter permease subunit [K15771]
  GS400_04895: ABC transporter permease subunit [K15772]
  GS400_13810: extracellular solute-binding protein [K17318]
  GS400_17290: extracellular solute-binding protein [K17318]
  GS400_13805: ABC transporter permease subunit [K17319]
  GS400_13800: ABC transporter permease subunit [K17320]
  GS400_04035: extracellular solute-binding protein [K10236]
  GS400_04040: ABC transporter permease subunit [K10237]
  GS400_04045: ABC transporter permease subunit [K10238]
  GS400_19480: extracellular solute-binding protein [K17311]
  GS400_19490: ABC transporter permease subunit [K17312]
  GS400_19485: ABC transporter permease subunit [K17313]
  GS400_05620: extracellular solute-binding protein [K10240]
  GS400_17270: extracellular solute-binding protein [K10240]
  GS400_05625: ABC transporter permease subunit [K10241]
  GS400_17265: ABC transporter permease subunit [K10241]
  GS400_05630: ABC transporter permease subunit [K10242]
  GS400_17260: ABC transporter permease subunit [K10242]
  GS400_00110: BMP family ABC transporter substrate-binding protein [K07335]
  GS400_09490: BMP family ABC transporter substrate-binding protein [K07335]
  GS400_09500: ABC transporter permease [K23535]
  GS400_09505: ABC transporter permease [K23536]
  GS400_09495: ATP-binding cassette domain-containing protein [K23537]
  GS400_06755: extracellular solute-binding protein [K17315]
  GS400_06760: ABC transporter permease subunit [K17316]
  GS400_06765: ABC transporter permease subunit [K17317]
  rbsB (GS400_18635): ribose ABC transporter substrate-binding protein RbsB [K10439]
  rbsC (GS400_18640): ribose ABC transporter permease [K10440]
  GS400_18645: ATP-binding cassette domain-containing protein [K10441; EC 7.5.2.7]
  rbsD (GS400_18650): D-ribose pyranase [K06726; EC 5.4.99.62]
  pstS (GS400_13490): phosphate ABC transporter substrate-binding protein PstS family protein [K02040]
  pstC (GS400_13485): phosphate ABC transporter permease subunit PstC [K02037]
  GS400_19135: transporter substrate-binding domain-containing protein [K10036]
  GS400_19140: ABC transporter permease subunit [K10037]
  GS400_19145: ATP-binding cassette domain-containing protein [K10038; EC 7.4.2.1]
  GS400_05510: transporter substrate-binding domain-containing protein [K09969]
  GS400_05515: ABC transporter permease subunit [K09970]
  GS400_05520: ABC transporter permease subunit [K09971]
  GS400_05525: ATP-binding cassette domain-containing protein [K09972; EC 7.4.2.1]
  GS400_02875: transporter substrate-binding domain-containing protein [K02424]
  GS400_02880: ABC transporter permease subunit [K10009]
  GS400_11940: transporter substrate-binding domain-containing protein [K23059]
  GS400_11945: ABC transporter permease subunit [K17077]
  GS400_11950: ATP-binding cassette domain-containing protein [K23060; EC 7.4.2.1]
  GS400_16060: methionine ABC transporter substrate-binding protein [K02073]
  GS400_16065: ABC transporter permease subunit [K02072]
  GS400_16070: ATP-binding cassette domain-containing protein [K02071]
  GS400_05145: peptide ABC transporter substrate-binding protein [K15580]
  GS400_05150: ABC transporter permease subunit [K15581]
  GS400_05155: ABC transporter permease subunit [K15582]
  GS400_05160: ATP-binding cassette domain-containing protein [K15583]
  GS400_05165: ATP-binding cassette domain-containing protein [K10823]
  GS400_16190: zinc ABC transporter solute-binding protein [K09815]
  GS400_16200: iron chelate uptake ABC transporter family permease subunit [K09816]
  GS400_16195: ATP-binding cassette domain-containing protein [K09817; EC 7.2.2.20]
  GS400_03595: zinc ABC transporter solute-binding protein [K11707]
  GS400_03585: iron chelate uptake ABC transporter family permease subunit [K11708]
  GS400_03580: iron ABC transporter [K11709]
  GS400_03590: ATP-binding cassette domain-containing protein [K11710; EC 7.2.2.5]
  GS400_05530: biotin transporter BioY [K03523]
  GS400_16665: BioY family transporter [K03523]
  GS400_00950: energy-coupling factor transporter transmembrane protein EcfT [K16785]
  GS400_00940: energy-coupling factor ABC transporter ATP-binding protein [K16786; EC 7.-.-.-]
  GS400_00945: energy-coupling factor ABC transporter ATP-binding protein [K16787; EC 7.-.-.-]
  GS400_16840: FtsX-like permease family protein [K09811]
  ftsE (GS400_16845): cell division ATP-binding protein FtsE [K09812]
  GS400_03830: ATP-binding cassette domain-containing protein [K18889]
  GS400_08220: ATP-binding cassette domain-containing protein [K18889]
  GS400_03835: ATP-binding cassette domain-containing protein [K18890]
  GS400_08225: ATP-binding cassette domain-containing protein [K18890]
  GS400_19335: ATP-binding cassette domain-containing protein [K18887]
  GS400_19330: ATP-binding cassette domain-containing protein [K18888]
